Organism: Desulfococcus multivorans DSM 2059. Proteins placed by automatic annotation (unreviewed entries).

Member: UDP-glucose 4-epimerase (EC 5.1.3.2). Genes: dsmv_0947 (S7U5X1)
  UDP-alpha-D-glucose = UDP-alpha-D-galactose [RHEA:22168]

Pathway: galactose metabolism (carbohydrate metabolism) in Desulfococcus multivorans DSM 2059.
